A KEGG organism pathway
Organism: Brucella suis 1330 (Prokaryotes > Bacteria > Alphaproteobacteria > Brucella)
The steps and any description are KEGG's general ones. This genome's genes are matched to them by orthology.

Reaction sequence 1 (genes listed for only part of it)
Step 1: Acetyl-CoA => Pyruvate. Reaction R01196 or R10866. No gene is listed for this step.
Step 2: Pyruvate => Phosphoenolpyruvate. ATP + Pyruvate + Orthophosphate <=> AMP + Phosphoenolpyruvate + Diphosphate (R00206, EC 2.7.9.1). Catalysed by pyruvate, orthophosphate dikinase: ppdK (BS1330_I0501).
Step 3: Phosphoenolpyruvate => Oxaloacetate. Reaction R00345. No gene is listed for this step.
- Alternative to steps 2-3: Pyruvate => Oxaloacetate. ATP + Pyruvate + HCO3- <=> ADP + Orthophosphate + Oxaloacetate (R00344, EC 6.4.1.1). Catalysed by pyruvate carboxylase: pyc (BS1330_I1775).
Step 4: Oxaloacetate => (S)-Malate. (S)-Malate + NAD+ <=> Oxaloacetate + NADH + H+ (R00342, EC 1.1.1.37). Catalysed by malate dehydrogenase: mdh (BS1330_I1921).
Step 5: (S)-Malate <=> Fumarate. (S)-Malate <=> Fumarate + H2O (R01082, EC 4.2.1.2). Catalysed by fumarate hydratase, class I: fumB (BS1330_I0957); fumarate hydratase, class II: fumC (BS1330_II0189).
Step 6: Fumarate <=> Succinate. Quinone + Succinate <=> Hydroquinone + Fumarate (R02164, EC 1.3.5.1). Catalysed by succinate dehydrogenase flavoprotein subunit: sdhA (BS1330_I1896); succinate dehydrogenase iron-sulfur subunit: sdhB (BS1330_I1895); succinate dehydrogenase cytochrome b subunit: sdhC (BS1330_I1898); succinate dehydrogenase membrane anchor subunit: BS1330_I1897.
Step 7: Succinate => Succinyl-CoA. ATP + Succinate + CoA <=> ADP + Orthophosphate + Succinyl-CoA (R00405, EC 6.2.1.5). Catalysed by succinyl-CoA synthetase alpha subunit: sucD (BS1330_I1919); succinyl-CoA synthetase beta subunit: sucC (BS1330_I1920).
Step 8: Succinyl-CoA => 2-Oxoglutarate. Reaction R01197. No gene is listed for this step.
Step 9: 2-Oxoglutarate => Isocitrate. Isocitrate + NADP+ <=> 2-Oxoglutarate + CO2 + NADPH + H+ (R00267, EC 1.1.1.42). Catalysed by isocitrate dehydrogenase: BS1330_I1195.
Step 10: Isocitrate => cis-Aconitate. Isocitrate <=> cis-Aconitate + H2O (R01900, EC 4.2.1.3). Catalysed by aconitate hydratase: acnA (BS1330_I0093).
Step 11: cis-Aconitate => Citrate. Citrate <=> cis-Aconitate + H2O (R01325, EC 4.2.1.3). Catalysed by aconitate hydratase: acnA.
Step 12: Citrate => (3S)-Citryl-CoA. Reaction R01322. No gene is listed for this step.
Step 13: (3S)-Citryl-CoA => Oxaloacetate + Acetyl-CoA. Reaction R00354. No gene is listed for this step.

Further reactions
- Acetyl-CoA => Malonyl-CoA. ATP + Acetyl-CoA + HCO3- <=> ADP + Orthophosphate + Malonyl-CoA (R00742, EC 6.4.1.2). Catalysed by acetyl-CoA carboxylase, biotin carboxylase subunit: accC (BS1330_I0902); acetyl-CoA carboxylase carboxyl transferase subunit alpha: accA (BS1330_I2026); acetyl-CoA carboxylase carboxyl transferase subunit beta: accD (BS1330_I2101); acetyl-CoA carboxylase biotin carboxyl carrier protein: accB (BS1330_I0903).
- (S)-Methylmalonyl-CoA => (R)-Methylmalonyl-CoA. (R)-Methylmalonyl-CoA <=> (S)-Methylmalonyl-CoA (R02765, EC 5.1.99.1). Catalysed by methylmalonyl-CoA/ethylmalonyl-CoA epimerase: BS1330_I0814.
- (R)-Methylmalonyl-CoA <=> Succinyl-CoA (R00833, EC 5.4.99.2). Catalysed by methylmalonyl-CoA mutase: bhbA (BS1330_I1186).
- 3-Methylfumaryl-CoA => (3S)-Citramalyl-CoA. 3-Methylfumaryl-CoA + H2O <=> (3S)-Citramalyl-CoA (R09282, EC 4.2.1.153). Catalysed by 3-methylfumaryl-CoA hydratase: BS1330_II0164.
- Acetoacetyl-CoA => Acetyl-CoA. 2 Acetyl-CoA <=> CoA + Acetoacetyl-CoA (R00238, EC 2.3.1.9). Catalysed by acetyl-CoA C-acetyltransferase: phbA-1 (BS1330_I1766), phbA-2 (BS1330_II0445), BS1330_II0787.
- 10-Formyltetrahydrofolate => 5,10-Methenyltetrahydrofolate. 5,10-Methenyltetrahydrofolate + H2O <=> 10-Formyltetrahydrofolate + H+ (R01655, EC 3.5.4.9). Catalysed by methylenetetrahydrofolate dehydrogenase (NADP+) / methenyltetrahydrofolate cyclohydrolase: folD (BS1330_II0774).
- 5,10-Methenyltetrahydrofolate => 5,10-Methylenetetrahydrofolate. 5,10-Methylenetetrahydrofolate + NADP+ <=> 5,10-Methenyltetrahydrofolate + NADPH (R01220, EC 1.5.1.5). Catalysed by methylenetetrahydrofolate dehydrogenase (NADP+) / methenyltetrahydrofolate cyclohydrolase: folD.
- 5,10-Methylenetetrahydrofolate => 5-Methyltetrahydrofolate. 5-Methyltetrahydrofolate + NAD+ <=> 5,10-Methylenetetrahydrofolate + NADH + H+ (R07168, EC 1.5.1.54). Catalysed by methylenetetrahydrofolate reductase (NADH): metF (BS1330_I1444).
- Acetyl phosphate <=> Acetate. ATP + Acetate <=> ADP + Acetyl phosphate (R00315, EC 2.7.2.1). Catalysed by acetate kinase: BS1330_II0383.
- Acetate => Acetyl-CoA. ATP + Acetate + CoA <=> AMP + Diphosphate + Acetyl-CoA (R00235, EC 6.2.1.1). Catalysed by acetyl-CoA synthetase: BS1330_I1805, BS1330_II0447.

Name of this pathway: Carbon fixation pathways in prokaryotes - Brucella suis 1330
KEGG pathway bsi00720
Class: Metabolism > Energy metabolism

Carbon fixation is an important pathway for autotrophs living in various environments. Plants and cyanobacteria fix CO2 as organic compounds using solar energy mainly by the reductive pentose phosphate cycle (also called Calvin cycle, Calvin-Benson cycle, or Calvin-Benson-Bassham cycle). There are, at least, five additional carbon fixation pathways known to exist in autotrophic bacteria and archaea, which differ in reducing compounds, energy source, and oxygen sensitivity of enzymes. (i) The reductive citric acid cycle (Arnon-Buchanan cycle) is found in microaerophiles and anaerobes, such as green sulfur bacteria. In one complete turn of this cycle, four molecules of CO2 are fixed by the enzymes that are sensitive to oxygen, resulting in the production of one molecule of oxaloacetate, which is itself an intermediate of the cycle. (ii) The reductive acetyl-CoA pathway (Wood-Ljungdahl pathway) is found in strictly anaerobic bacteria and archaea (Proteobacteria, Planctomycetes, Spirochaetes, and Euryarchaeota), some of which are methane-forming. A bifunctional enzyme, carbon monoxide dehydrogenase/acetyl-CoA synthase, catalyzes the reactions from CO2 to CO and from CO2 to a methyl group, and then to generate acetyl-CoA. (iii) The 3-hydroxypropionate bicycle is found in some green non-sulphur bacteria of the family Chloroflexaceae. In one complete turn of this bicycle, three molecules of bicarbonate are converted into one molecule of pyruvate. In addition, this bicycle provides the secondary benefit of useful intermediates for biosynthesis: acetyl-CoA, glyoxylate, and succinyl-CoA. (iv) The hydroxypropionate-hydroxybutyrate cycle is found in aerobic Crenarchaeota, Acidianus, Metallosphaera, and Sulfolobales. Some of the intermediates and the carboxylation reactions are the same as in the 3-hydroxypropionate bicycle. One complete turn of this cycle generates two molecules of acetyl-CoA, one of which is reutilized in the the cycle and the other is removed for cell material biosynthesis. (v) The dicarboxylate-hydroxybutyrate cycle was named after its intermediates: succinate (a kind of dicarboxylate) and hydroxybutyrate. This cycle has been found only in Ignicoccus hospitals, a strictly anaerobic hyperthermophilic archaea. Recent genome study suggests that this cycle may exist in Desulfurococcales (to which Ignicoccus belongs) and Thermoproteales (a taxon close to the origin of archaea). The first half of the cycle, from acetyl-CoA to succinate-CoA, corresponds to the reductive citric acid cycle and the latter half of the cycle, from succinate-CoA to two molecules of acetyl-CoA, corresponds to the hydroxypropionate-hydroxybutyrate cycle.
